A KEGG organism pathway
Organism: Halobaculum rubrum (Prokaryotes > Archaea > Methanobacteriota > Halobaculum)
The steps and any description are KEGG's general ones. This genome's genes are matched to them by orthology.

[Reaction sequence 1 (genes listed for only part of it)]
1) Tetrahydrofolate <=> 5,10-Methylenetetrahydrofolate. 5,10-Methylenetetrahydrofolate + Glycine + H2O <=> Tetrahydrofolate + L-Serine (R00945, EC 2.1.2.1). Catalysed by glycine hydroxymethyltransferase: K6T25_14820.
2) 5,10-Methylenetetrahydrofolate <=> 5,10-Methenyltetrahydrofolate. 5,10-Methylenetetrahydrofolate + NADP+ <=> 5,10-Methenyltetrahydrofolate + NADPH (R01220, EC 1.5.1.5). Catalysed by methylenetetrahydrofolate dehydrogenase (NADP+) / methenyltetrahydrofolate cyclohydrolase: K6T25_14825.
3) 5,10-Methenyltetrahydrofolate <=> 10-Formyltetrahydrofolate. 5,10-Methenyltetrahydrofolate + H2O <=> 10-Formyltetrahydrofolate + H+ (R01655, EC 3.5.4.9). Catalysed by methylenetetrahydrofolate dehydrogenase (NADP+) / methenyltetrahydrofolate cyclohydrolase: K6T25_14825.
4) 10-Formyltetrahydrofolate <=> Tetrahydrofolate. Reaction R00943. No gene is listed for this step.

[Further reactions]
Tetrahydrofolate <=> 5,10-Methylenetetrahydrofolate. [Protein]-S8-aminomethyldihydrolipoyllysine + Tetrahydrofolate <=> Dihydrolipoylprotein + 5,10-Methylenetetrahydrofolate + Ammonia (R04125, EC 2.1.2.10). Catalysed by glycine cleavage system T protein (aminomethyltransferase): K6T25_04345, K6T25_03940.
5,10-Methylenetetrahydrofolate <=> Dihydrofolate. dUMP + 5,10-Methylenetetrahydrofolate <=> Dihydrofolate + dTMP (R02101, EC 2.1.1.45). Catalysed by thymidylate synthase: thyA (K6T25_11850).
Dihydrofolate <=> Tetrahydrofolate. Tetrahydrofolate + NAD+ <=> Dihydrofolate + NADH + H+ (R00936, EC 1.5.1.3). Catalysed by dihydrofolate reductase: K6T25_11175, K6T25_11855.
Dihydrofolate <=> Tetrahydrofolate. Tetrahydrofolate + NADP+ <=> Dihydrofolate + NADPH + H+ (R00939, EC 1.5.1.3). Catalysed by dihydrofolate reductase: K6T25_11175, K6T25_11855.
5,10-Methenyltetrahydrofolate => Folinic acid. Folinic acid <=> 5,10-Methenyltetrahydrofolate + H2O (R02300, EC 2.1.2.10). Catalysed by glycine cleavage system T protein (aminomethyltransferase): K6T25_04345, K6T25_03940.
Folinic acid => 5,10-Methenyltetrahydrofolate. ATP + Folinic acid + H+ <=> ADP + Orthophosphate + 5,10-Methenyltetrahydrofolate (R02301, EC 6.3.3.2). Catalysed by 5-formyltetrahydrofolate cyclo-ligase: K6T25_06760.
5,10-Methenyltetrahydrofolate => Tetrahydrofolate. 5'-Phosphoribosylglycinamide + 5,10-Methenyltetrahydrofolate + H2O <=> 5'-Phosphoribosyl-N-formylglycinamide + Tetrahydrofolate (R04326, EC 2.1.2.2). Catalysed by phosphoribosylglycinamide/phosphoribosylaminoimidazolecarboxamide formyltransferase: purH (K6T25_00805).
10-Formyltetrahydrofolate => Tetrahydrofolate. 10-Formyltetrahydrofolate + H2O <=> Formate + Tetrahydrofolate (R00944, EC 3.5.1.10). Catalysed by formyltetrahydrofolate deformylase: K6T25_08845.
10-Formyltetrahydrofolate <=> Tetrahydrofolate. 10-Formyltetrahydrofolate + 5'-Phosphoribosylglycinamide <=> Tetrahydrofolate + 5'-Phosphoribosyl-N-formylglycinamide (R04325, EC 2.1.2.2). Catalysed by phosphoribosylglycinamide/phosphoribosylaminoimidazolecarboxamide formyltransferase: purH.
10-Formyltetrahydrofolate <=> Tetrahydrofolate. 10-Formyltetrahydrofolate + 1-(5'-Phosphoribosyl)-5-amino-4-imidazolecarboxamide <=> Tetrahydrofolate + 1-(5'-Phosphoribosyl)-5-formamido-4-imidazolecarboxamide (R04560, EC 2.1.2.3). Catalysed by phosphoribosylglycinamide/phosphoribosylaminoimidazolecarboxamide formyltransferase: purH.
Folate => Tetrahydrofolate. Tetrahydrofolate + 2 NAD+ <=> Folate + 2 NADH + 2 H+ (R00937, EC 1.5.1.3). Catalysed by dihydrofolate reductase: K6T25_11175, K6T25_11855.
Folate => Tetrahydrofolate. Tetrahydrofolate + 2 NADP+ <=> Folate + 2 NADPH + 2 H+ (R00940, EC 1.5.1.3). Catalysed by dihydrofolate reductase: K6T25_11175, K6T25_11855.
Folate <=> Dihydrofolate. Dihydrofolate + NAD+ <=> Folate + NADH + H+ (R02235, EC 1.5.1.3). Catalysed by dihydrofolate reductase: K6T25_11175, K6T25_11855.
Folate <=> Dihydrofolate. Dihydrofolate + NADP+ <=> Folate + NADPH + H+ (R02236, EC 1.5.1.3). Catalysed by dihydrofolate reductase: K6T25_11175, K6T25_11855.

Name of this pathway: One carbon pool by folate - Halobaculum rubrum
KEGG pathway hrm00670
Class: Metabolism > Metabolism of cofactors and vitamins

[Modules complete in this genome]
Glycine cleavage system (M00621)
